Organism: Tepidibacter 8C15b, genome GCF_934924865.1 (Clostridia); 4 of 7 orthologous groups of one pathway present.

- NrdD, Anaerobic ribonucleoside-triphosphate reductase (COG1328; EC 1.1.98.6): M2214_RS00390 (WP_248481585.1, 784 aa)
  a ribonucleoside 5'-triphosphate + formate + H(+) = a 2'-deoxyribonucleoside 5'-triphosphate + CO2 + H2O
- Dut, dUTP pyrophosphatase (dUTPase) (COG0756; EC 3.6.1.23): M2214_RS07625 (WP_248484330.1, 165 aa)
  dUTP + H2O = dUMP + diphosphate + H(+)
- ThyX, Thymidylate synthase, FAD-dependent (COG1351; EC 2.1.1.148): M2214_RS16685 (WP_256466690.1, 252 aa)
  dUMP + (6R)-5,10-methylene-5,6,7,8-tetrahydrofolate + NADPH + H(+) = dTMP + (6S)-5,6,7,8-tetrahydrofolate + NADP(+)
- Tmk, Thymidylate kinase (COG0125; EC 2.7.4.9): M2214_RS16205 (WP_248484898.1, 208 aa)
  dTMP + ATP = dTDP + ADP
Not found in this genome: Dcd (COG0717), Dut2 (COG4508), ThyA (COG0207)

Pathway or system: Thymidylate biosynthesis.
